Organism: Bifidobacterium apousia. Proteins placed by automatic annotation (unreviewed entries).

Sub-pathway: IMP from hypoxanthine
Step 1 of 1: hypoxanthine phosphoribosyltransferase (EC 2.4.2.8). Genes: hpt (FPK30_02375, A0A556R600)
  GMP + diphosphate = guanine + 5-phospho-alpha-D-ribose 1-diphosphate [RHEA:25424]
  IMP + diphosphate = hypoxanthine + 5-phospho-alpha-D-ribose 1-diphosphate [RHEA:17973]

Pathway: IMP biosynthesis via salvage pathway (purine metabolism) in Bifidobacterium apousia.
